Pathway: RNA degradation - Thermovirga lienii
KEGG pathway tli03018
Organism: Thermovirga lienii (Prokaryotes > Bacteria > Synergistota > Thermovirga)
Derived from the reference map by orthology, which does not show that the pathway is active here.
Class: Genetic Information Processing > Folding, sorting and degradation

Genes
Tlie_0609: enolase [K01689; EC 4.2.1.11]
Tlie_0723: polyribonucleotide nucleotidyltransferase [K00962; EC 2.7.7.8]
Tlie_1489: DEAD/DEAH box helicase domain protein [K05592; EC 5.6.2.7]
Tlie_0580: transcription termination factor Rho [K03628]
Tlie_1300: metal dependent phosphohydrolase [K18682; EC 3.1.-.-]
Tlie_1381: RNA-metabolising metallo-beta-lactamase [K12574; EC 3.1.-.-]
Tlie_0575: 6-phosphofructokinase [K00850; EC 2.7.1.11]
Tlie_1350: chaperone protein DnaK [K04043]
Tlie_1601: chaperone protein DnaK [K04043]
Tlie_0601: chaperonin GroEL [K04077; EC 5.6.1.7]
